Malonyl-CoA biosynthesis in Lysobacter antibioticus

Class: Lipid metabolism. Proteins placed by automatic annotation (unreviewed entries).

Sub-pathway: malonyl-CoA from acetyl-CoA
Step 1 of 1: biotin carboxylase (EC 6.3.4.14). Genes: accC (LA76x_4304, A0A0S2DX08)
  N(6)-biotinyl-L-lysyl-[protein] + hydrogencarbonate + ATP = N(6)-carboxybiotinyl-L-lysyl-[protein] + ADP + phosphate + H(+) [RHEA:13501]
Step 1 of 1: acetyl-CoA carboxytransferase (EC 2.1.3.15). Genes: accD (LA76x_2995, A0A0S2DQN7), accA (LA76x_1903, A0A0S2E3M8)
  N(6)-carboxybiotinyl-L-lysyl-[protein] + acetyl-CoA = N(6)-biotinyl-L-lysyl-[protein] + malonyl-CoA [RHEA:54728]
